One subsystem of AGORA2 Gabonibacter massiliensis DSM 101039, a genome-scale metabolic model of Gabonibacter massiliensis DSM 101039, version 2.01: 4 reactions and 8 genes.
Reactions are grouped by the subsystem they have in other AGORA2 strains.

1. 2-iminoacetate synthase
   S-Adenosyl-L-methionine + NADPH + L-tyrosine <-> 5-Deoxyadenosine + H+ + Iminoglycine + L-methionine + NADP+ + p-Cresol  (cytoplasm)
   Genes: BN3283_RS03910

2. Fumarylacetoacetase, EC 3.7.1.2
   4-fumarylacetoacetate(2-) + H2O -> Acetoacetate + Fumarate + H+  (cytoplasm)
   Genes: BN3283_RS01505

3. prephenate dehydrogenase, EC 1.3.1.12
   NAD+ + Prephenate -> 3-(4-hydroxyphenyl)pyruvate + CO2 + NADH  (cytoplasm)
   Genes: BN3283_RS05295

4. Tyrosine Transaminase, EC 2.6.1.1, 2.6.1.5, 2.6.1.57, 2.6.1.9
   2-Oxoglutarate + L-tyrosine <-> 3-(4-hydroxyphenyl)pyruvate + L-glutamate  (cytoplasm)
   Genes: BN3283_RS09505 or BN3283_RS12730 or (BN3283_RS01305 and BN3283_RS08670) or BN3283_RS12870

Subsystem: Tyrosine metabolism